# Protein homeostasis > ubiquitin-proteasome system > N-degron pathways > Pro/N-degron pathway > GID ubiquitination complex > deubiquitinase component (GID6/UBP14)

Organism: Coffea canephora
Source: MapMan bin assignment (PLAZA 5.0)

Genes assigned to this bin (1):
- Cc05_g12790

Identifier: 19.2.1.3.1.6
Parent bin: Protein homeostasis > ubiquitin-proteasome system > N-degron pathways > Pro/N-degron pathway > GID ubiquitination complex
